Organism: Paraburkholderia ultramafica. Proteins placed by automatic annotation (unreviewed entries).

Sub-pathway: L-cysteine from L-serine
Step 2 of 2: cysteine synthase (EC 2.5.1.47). Genes: LMG28614_03901 (A0A6S7BKD5)
  O-acetyl-L-serine + hydrogen sulfide = L-cysteine + acetate [RHEA:14829]

Pathway: L-cysteine biosynthesis (amino-acid biosynthesis) in Paraburkholderia ultramafica.
